Organism: Golovinomyces cichoracearum. Proteins placed by automatic annotation (unreviewed entries).

Other members. Genes: GcM3_159003 (A0A420HUJ4)

Pathway: S-adenosylmethioninamine biosynthesis (amine and polyamine biosynthesis) in Golovinomyces cichoracearum.
